# Secondary metabolism > terpenoids > carotenoid biosynthesis > xanthophylls > carotenoid hydroxylase activities > carotenoid beta-ring hydroxylase (LUT5)

Organism: Arabidopsis thaliana
Source: MapMan bin assignment (MapMan store resource 532)

Genes assigned to this bin (1):
- CYP97A3 (cytochrome P450, family 97, subfamily A, polypeptide 3)

Identifier: 9.1.6.2.1.2
Parent bin: Secondary metabolism > terpenoids > carotenoid biosynthesis > xanthophylls > carotenoid hydroxylase activities
